Heme biosynthesis in Aciduliprofundum boonei T469

Genome GCF_000025665.1 (Thermoplasmatota); 1 of 14 orthologous groups present.

- GlnS, Glutamyl-tRNA synthetase (COG0008; EC 6.1.1.17): ABOO_RS00480 (WP_187287733.1, 554 aa)
Not found in this genome: HemA (COG0373), HemL (COG0001), HemB (COG0113), HemC (COG0181), HemD (COG1587), HemE (COG0407), HemF (COG0408), HemN (COG0635), FldA (COG0716), HemY (COG1232), HemJ (COG1981), HemH (COG0276), CysG2 (COG1648)
